Organism: Camptotheca acuminata
Source: CacuminataCyc enzyme list, placed on PMN pathways by enzyme name (computationally predicted pathway/genome database)

Reaction steps:
1. a CDP-diacylglycerol + myo-inositol => a 1-phosphatidyl-1D-myo-inositol + CMP + H+ (EC 2.7.8.11)
   enzyme: phosphatidylinositol synthase, encoded by CACGENE08845
2. a 1-phosphatidyl-1D-myo-inositol + ATP => a 1-phosphatidyl-1D-myo-inositol 4-phosphate + ADP + H+ (EC 2.7.1.67)
   enzyme: phosphatidylinositol 4-kinase, encoded by CACGENE09566, CACGENE26735, CACGENE13595, CACGENE15093, CACGENE16442, CACGENE17583, CACGENE20798, CACGENE21198, CACGENE21674, CACGENE22092, CACGENE24568, CACGENE05651, CACGENE05828, CACGENE06107
3. a 1-phosphatidyl-1D-myo-inositol 4-phosphate + ATP => a 1-phosphatidyl-1D-myo-inositol 4,5-bisphosphate + ADP + H+ (EC 2.7.1.68)
   enzyme: phosphatidylinositol 4 phosphate 5 kinase, encoded by CACGENE27226, CACGENE27227, CACGENE11857, CACGENE14185, CACGENE14206, CACGENE15249, CACGENE15626, CACGENE18273, CACGENE18595, CACGENE00843, CACGENE20445, CACGENE21332, CACGENE22670, CACGENE04868, CACGENE04895, CACGENE05377, CACGENE25420
4. a 1-phosphatidyl-1D-myo-inositol 5-phosphate + ATP => a 1-phosphatidyl-1D-myo-inositol 4,5-bisphosphate + ADP + H+ (EC 2.7.1.149)
   no enzyme is linked to this step in the database
5. a 1-phosphatidyl-1D-myo-inositol 4,5-bisphosphate + H2O => a 1,2-diacyl-sn-glycerol + D-myo-inositol (1,4,5)-trisphosphate + H+ (EC 3.1.4.11)
   enzyme: 1-phosphatidylinositol-4,5-bisphosphate phosphodiesterase, encoded by CACGENE26429, CACGENE10281, CACGENE15198, CACGENE15200, CACGENE19957, CACGENE21841, CACGENE04414, CACGENE24939
   follows step 3

Genes (40): CACGENE08845, CACGENE09566, CACGENE26735, CACGENE13595, CACGENE15093, CACGENE16442, CACGENE17583, CACGENE20798, CACGENE21198, CACGENE21674, CACGENE22092, CACGENE24568, CACGENE05651, CACGENE05828, CACGENE06107, CACGENE27226, CACGENE27227, CACGENE11857, CACGENE14185, CACGENE14206, CACGENE15249, CACGENE15626, CACGENE18273, CACGENE18595, CACGENE00843, CACGENE20445, CACGENE21332, CACGENE22670, CACGENE04868, CACGENE04895, CACGENE05377, CACGENE25420, CACGENE26429, CACGENE10281, CACGENE15198, CACGENE15200, CACGENE19957, CACGENE21841, CACGENE04414, CACGENE24939

The pathway described above is: D-myo-inositol (1,4,5)-trisphosphate biosynthesis

Identifier: PWY-6351
Synonyms: IP3 biosynthesis
Pathway class: Cyclitol Biosynthesis
Linked pathways: D-myo-inositol (1,4,5)-trisphosphate -> D-myo-inositol (1,3,4)-trisphosphate biosynthesis; myo-inositol -> myo-inositol biosynthesis
Evidence in the reference record: computational

Summary (from the reference record of this pathway):
General Background myo-Inositol-containing phospholipids play an important role in the control of cellular functions within eukaryotic cells, being part of the intracellular signal transductions pathways from various regulators, including hormones, neurotransmitters, growth factors, and serum [PMID 164246]. When these regulators interact with their receptors in cell membranes, they induce the hydrolysis of certain phosphoinositides to produce second messenger molecules. A particularly important reaction is the cleavage of 1-phosphatidyl-1D-myo-inositol 4,5-bisphosphate, which produces two important secondary messaengers. One of the cleavage products, D-myo-inositol (1,4,5)-trisphosphate, mobilizes Ca2+ ions from intracellular vesicular stores [PMID 6605482, 6146314] while the other product, 1,2-diacyl-sn-glycerol, activates protein kinase C [PMID 438153, 6232463], resulting in a variety of biochemical and pharmacological responses. The second messengers derived from inositol phospholipids are crucial for initiation of cellular activation, proliferation, differentiation and apoptosis. Variability in the sensitivity of individual receptors to D-myo-inositol (1,4,5)-trisphosphate is a key factor that determines whether transient fluxes of Ca2+ release are destined to remain a localized phenomenon, or instead are recruited to produce calcium waves that sweep across the cell. About This Pathway Phosphatidylinositol is synthesized from CDP-diacylglycerol and myo-inositol by phosphatidylinositol synthase. This compound can be phosphorylated by several kinases. In this pathway, it is converted by phosphatidylinositol 4-kinase enzymes to phosphatidylinositol 4-phosphate, which is phosphorylated again by phosphatidylinositol-4-phosphate 5-kinases to form phosphatidylinositol 4,5-bisphosphate. Even though it has been shown that phosphatidylinositol 4,5-bisphosphate is also synthesized from phosphatidylinositol 5-phosphate [PMID 9367159], it is generally accepted that the majority of the phosphatidylinositol 4,5-bisphosphate in mammalian cells comes from phosphatidylinositol 4-phosphate phosphorylation [PMID 12897244]. The last step in this pathway, which is the most important, is catalyzed by phospholipase C enzymes. These enzymes, acting in response to receptor activation, cleave phosphatidylinositol-4,5-bisphosphate to 1,2-diacylglycerol (DAG) and D-myo-inositol (1,4,5)-trisphosphate (IP3). This signal transduction pathway is common to all eukaryotes, and these enzymes are found from yeast to mammals [PMID 4301226]. However, while yeast only have one or two isoform for each enzyme, mammals have very many isoforms (not all of which are presented here) that are expressed in different tissues and under different circumstances. The presence of so many isoforms enables the transducton of multiple signals without interference in complex networks of signaling cascades that are not yet well understood [PMID 18341203]. For example, humans have at least four isoforms of phosphatidylinositol 4-kinase, four isoforms of phosphatidylinositol-4-phosphate 5-kinase, and eleven isoforms of phospholipase C enzymes that belong to at least six distinct classes [PMID 11395409, 12117804, 17895620].
